Organism: Rubinisphaera brasiliensis DSM 5305. Proteins placed by automatic annotation (unreviewed entries).

Sub-pathway: (S)-malate from fumarate
Step 1 of 1: fumarate hydratase (EC 4.2.1.2). Genes: fumC (Plabr_1370, F0SPM3)
  (S)-malate = fumarate + H2O [RHEA:12460]

Sub-pathway: isocitrate from oxaloacetate
Step 1 of 2: citrate synthase (unknown stereospecificity) (EC 2.3.3.16); citrate (Si)-synthase (EC 2.3.3.1). Genes: Plabr_0306 (F0SQG0)
  oxaloacetate + acetyl-CoA + H2O = citrate + CoA + H(+) [RHEA:16845]
Step 2 of 2: aconitate hydratase (EC 4.2.1.3); 2-methylisocitrate dehydratase (EC 4.2.1.99). Genes: Plabr_1968 (F0SHU2)
  citrate = D-threo-isocitrate [RHEA:10336]
  (2S,3R)-3-hydroxybutane-1,2,3-tricarboxylate = 2-methyl-cis-aconitate + H2O [RHEA:17941]

Sub-pathway: succinate from succinyl-CoA (ligase route)
Step 1 of 1: succinate--CoA ligase (ADP-forming) (EC 6.2.1.5); succinate--CoA ligase (GDP-forming) (EC 6.2.1.4). Genes: sucC (Plabr_2855, F0SFJ4), sucD (Plabr_2857, F0SFJ6)
  succinate + ATP + CoA = succinyl-CoA + ADP + phosphate [RHEA:17661]
  GTP + succinate + CoA = succinyl-CoA + GDP + phosphate [RHEA:22120]

Pathway: tricarboxylic acid cycle (carbohydrate metabolism) in Rubinisphaera brasiliensis DSM 5305.
